UDP-N-acetyl-alpha-D-glucosamine biosynthesis in Rhadina sibilatrix

Class: Nucleotide-sugar biosynthesis. Proteins placed by automatic annotation (unreviewed entries).

Sub-pathway: N-acetyl-alpha-D-glucosamine 1-phosphate from alpha-D-glucosamine 6-phosphate (route I)
Step 1 of 2: glucosamine-phosphate N-acetyltransferase (EC 2.3.1.4). Genes: Gnpnat1 (RHASIB_R12664, A0A7L2N3U2)
  D-glucosamine 6-phosphate + acetyl-CoA = N-acetyl-D-glucosamine 6-phosphate + CoA + H(+) [RHEA:10292]
Step 2 of 2: phosphoacetylglucosamine mutase (EC 5.4.2.3). Genes: Pgm3 (RHASIB_R12486, A0A7L2N328)
  N-acetyl-alpha-D-glucosamine 1-phosphate = N-acetyl-D-glucosamine 6-phosphate [RHEA:23804]

Sub-pathway: alpha-D-glucosamine 6-phosphate from D-fructose 6-phosphate
Step 1 of 1: glutamine--fructose-6-phosphate transaminase (isomerizing) (EC 2.6.1.16). Genes: Gfpt2 (RHASIB_R06084, A0A7L2MDA6), Gfpt1 (RHASIB_R00480, A0A7L2MXF1)
  D-fructose 6-phosphate + L-glutamine = D-glucosamine 6-phosphate + L-glutamate [RHEA:13237]
